A KEGG organism pathway
Organism: Lutimonas zeaxanthinifaciens (Prokaryotes > Bacteria > Bacteroidota > Lutimonas)
The steps and any description are KEGG's general ones. This genome's genes are matched to them by orthology.

Genes:
* htpG (QZH61_04825): molecular chaperone HtpG [K04079]
* QZH61_03805: tRNA-Met [K14230]
* QZH61_07420: tRNA-Met [K14230]
* QZH61_14505: tRNA-Ile [K14230]
* dnaK (QZH61_10210): molecular chaperone DnaK [K04043]
* groL (QZH61_11885): chaperonin GroEL [K04077; EC 5.6.1.7]

Name of this pathway: Integrated stress response (ISR) signaling pathway - Lutimonas zeaxanthinifaciens
KEGG pathway luy04156
Class: Cellular Processes > Cell growth and death
